Organism: Klenkia brasiliensis. Proteins placed by automatic annotation (unreviewed entries).

Sub-pathway: UMP from uracil
Step 1 of 1: uracil phosphoribosyltransferase (EC 2.4.2.9). Genes: SAMN05660324_1844 (A0A1G7RDN3)
  UMP + diphosphate = 5-phospho-alpha-D-ribose 1-diphosphate + uracil [RHEA:13017]

Pathway: UMP biosynthesis via salvage pathway (pyrimidine metabolism) in Klenkia brasiliensis.
